S-adenosyl-L-methionine biosynthesis in Natrinema gari JCM 14663

Class: Amino-acid biosynthesis. Proteins placed by automatic annotation (unreviewed entries).

Sub-pathway: S-adenosyl-L-methionine from L-methionine
Step 1 of 1: methionine adenosyltransferase (EC 2.5.1.6). Genes: mat (C486_20073, L9YPE5)
  L-methionine + ATP + H2O = S-adenosyl-L-methionine + phosphate + diphosphate [RHEA:21080]
